Organism: Sinobacterium caligoides. Proteins placed by automatic annotation (unreviewed entries).

Sub-pathway: 5-aminolevulinate from L-glutamyl-tRNA(Glu)
Step 1 of 2: glutamyl-tRNA reductase (EC 1.2.1.70). Genes: hemA (EDC56_1327, A0A3N2E2G6)
  (S)-4-amino-5-oxopentanoate + tRNA(Glu) + NADP(+) = L-glutamyl-tRNA(Glu) + NADPH + H(+) [RHEA:12344]
Step 2 of 2: glutamate-1-semialdehyde 2,1-aminomutase (EC 5.4.3.8). Genes: hemL (EDC56_3036, A0A3N2DGD9)
  (S)-4-amino-5-oxopentanoate = 5-aminolevulinate [RHEA:14265]

Sub-pathway: coproporphyrinogen-III from 5-aminolevulinate
Step 1 of 4: porphobilinogen synthase (EC 4.2.1.24). Genes: EDC56_3351 (A0A3N2DFW8)
  2 5-aminolevulinate = porphobilinogen + 2 H2O + H(+) [RHEA:24064]
Step 2 of 4: hydroxymethylbilane synthase (EC 2.5.1.61). Genes: hemC (EDC56_2440, A0A3N2DQ79)
  4 porphobilinogen + H2O = hydroxymethylbilane + 4 NH4(+) [RHEA:13185]
Step 3 of 4: uroporphyrinogen-III synthase (EC 4.2.1.75). Genes: EDC56_2439 (A0A3N2DQC8)
  hydroxymethylbilane = uroporphyrinogen III + H2O [RHEA:18965]
Step 4 of 4: uroporphyrinogen decarboxylase (EC 4.1.1.37). Genes: hemE (EDC56_2393, A0A3N2DQ32)
  uroporphyrinogen III + 4 H(+) = coproporphyrinogen III + 4 CO2 [RHEA:19865]

Sub-pathway: protoporphyrinogen-IX from coproporphyrinogen-III (AdoMet route)
Step 1 of 1: coproporphyrinogen dehydrogenase (EC 1.3.98.3). Genes: EDC56_0803 (A0A3N2DZH7)
  coproporphyrinogen III + 2 S-adenosyl-L-methionine = protoporphyrinogen IX + 2 5'-deoxyadenosine + 2 L-methionine + 2 CO2 [RHEA:15425]

Sub-pathway: protoporphyrinogen-IX from coproporphyrinogen-III (O2 route)
Step 1 of 1: coproporphyrinogen oxidase (EC 1.3.3.3). Genes: hemF (EDC56_3227, A0A3N2DGR7)
  coproporphyrinogen III + O2 + 2 H(+) = protoporphyrinogen IX + 2 CO2 + 2 H2O [RHEA:18257]

Sub-pathway: protoporphyrin-IX from protoporphyrinogen-IX
Step 1 of 1. Genes: EDC56_3034 (A0A3N2DGD0)
  protoporphyrinogen IX + 3 A = protoporphyrin IX + 3 AH2 [RHEA:62000]

Pathway: protoporphyrin-IX biosynthesis (porphyrin-containing compound metabolism) in Sinobacterium caligoides.
